Glycerophospholipid metabolism in Clostridium manihotivorum

Class: Membrane lipid metabolism. Proteins placed by automatic annotation (unreviewed entries).

Member: glycerol-3-phosphate dehydrogenase [NAD(P)(+)] (EC 1.1.1.94); glycerol-3-phosphate dehydrogenase (NAD(+)) (EC 1.1.1.8). Genes: gpsA (C1I91_19965, A0A3R5R0C7)
  sn-glycerol 3-phosphate + NAD(+) = dihydroxyacetone phosphate + NADH + H(+) [RHEA:11092]
  sn-glycerol 3-phosphate + NADP(+) = dihydroxyacetone phosphate + NADPH + H(+) [RHEA:11096]
Member: glycerol-3-phosphate dehydrogenase [NAD(P)(+)] (EC 1.1.1.94). Genes: C1I91_23815 (A0A3R5UB67)
  sn-glycerol 3-phosphate + NADP(+) = dihydroxyacetone phosphate + NADPH + H(+) [RHEA:11096]
